Pathway: Colorectal cancer - Hylobates moloch (silvery gibbon)
KEGG pathway hmh05210
Organism: Hylobates moloch (silvery gibbon) (Eukaryotes > Animals > Mammals > Primates)
The steps and any description are KEGG's general ones. This genome's genes are matched to them by orthology.
Class: Human Diseases > Cancer: specific types

Colorectal cancer (CRC) is the second largest cause of cancer-related deaths in Western countries. CRC arises from the colorectal epithelium as a result of the accumulation of genetic alterations in defined oncogenes and tumour suppressor genes (TSG). Two major mechanisms of genomic instability have been identified in sporadic CRC progression. The first, known as chromosomal instability (CIN), results from a series of genetic changes that involve the activation of oncogenes such as K-ras and inactivation of TSG such as p53, DCC/Smad4, and APC. The second, known as microsatellite instability (MSI), results from inactivation of the DNA mismatch repair genes MLH1 and/or MSH2 by hypermethylation of their promoter, and secondary mutation of genes with coding microsatellites, such as transforming growth factor receptor II (TGF-RII) and BAX. Hereditary syndromes have germline mutations in specific genes (mutation in the tumour suppressor gene APC on chromosome 5q in FAP, mutated DNA mismatch repair genes in HNPCC).

## Interactions and regulation (reference wiring, genes placed by orthology)
GSK3B has lost its interaction with CTNNB1.
CTNNB1 activates TCF7 group (TCF7, TCF7L1, TCF7L2, LEF1).
TCF7 group induces expression of BIRC5, MYC and CCND1.
KRAS activates PIK3CB group (PIK3CB, PIK3CA, PIK3CD, PIK3R1, PIK3R3, PIK3R2), BRAF/RAF1/ARAF and RALGDS/116459240 [RALGDS].
PIK3CB group activates AKT3/AKT2/AKT1.
AKT3/AKT2/AKT1 phosphorylates GSK3B, BAD and CASP9.
BRAF/RAF1/ARAF phosphorylates MAP2K1/MAP2K2/116814342 [MAP2K2].
MAP2K1/MAP2K2/116814342 [MAP2K2] phosphorylates MAPK1/MAPK3.
MAPK1/MAPK3 phosphorylates JUN, FOS and MYC.
MYC induces expression of CCND1.
FOS induces expression of CCND1.
JUN induces expression of CCND1.
RALGDS/116459240 [RALGDS] activates RALA/RALB.
RALA/RALB activates RAC1 group (RAC1, RAC2, RAC3, RHOA, 116480287 [RAC1], 116469279 [RHOA]).
RAC1 group activates MAPK8/MAPK10/MAPK9.
The complex of TGFBR1 + TGFBR2 has lost its interaction with SMAD2/SMAD3.
SMAD2/SMAD3 binds SMAD4.
CASP3 activates DCC.
DCC has lost its interaction with the complex of CASP9 + APPL1.
The complex of CASP9 + APPL1 has lost its interaction with CASP3.
BAX inhibits BCL2.
EGF activates EGFR.
EGFR activates GRB2.
EGFR indirectly activates PIK3CB group.
GRB2 activates SOS1/SOS2.
SOS1/SOS2 activates HRAS/KRAS/NRAS.
HRAS/KRAS/NRAS activates BRAF/RAF1/ARAF.
BRAF/RAF1/ARAF activates MAP2K1/MAP2K2/116814342 [MAP2K2] by phosphorylation.
MAP2K1/MAP2K2/116814342 [MAP2K2] activates MAPK1/MAPK3 by phosphorylation.
PIK3CB group activates Phosphatidylinositol-3,4,5-trisphosphate.
Phosphatidylinositol-3,4,5-trisphosphate activates AKT3/AKT2/AKT1.
AKT3/AKT2/AKT1 activates MTOR.
MTOR activates RPS6KB2/RPS6KB1.
PMAIP1 inhibits BCL2.
BCL2L11 inhibits BCL2.
BAD inhibits BCL2.
BBC3 inhibits BCL2.
TP53 has lost its interaction with CDKN1A, GADD45A/GADD45G/GADD45B, BAX, BAK1/116813623 [BAK], DDB2 and POLK.
TGFA activates EGFR.
EREG activates EGFR.
AREG activates EGFR.

## Genes
PIK3CB (116462105): phosphatidylinositol 4,5-bisphosphate 3-kinase catalytic subunit beta isoform isoform X1 [K00922; EC 2.7.1.153]
PIK3CA (116481263): phosphatidylinositol 4,5-bisphosphate 3-kinase catalytic subunit alpha isoform isoform X1 [K00922; EC 2.7.1.153]
PIK3CD (116812889): phosphatidylinositol 4,5-bisphosphate 3-kinase catalytic subunit delta isoform isoform X1 [K00922; EC 2.7.1.153]
APC (116470936): adenomatous polyposis coli protein isoform X1 [K02085]
APC2 (116483925): adenomatous polyposis coli protein 2 isoform X1 [K02085]
CTNNB1 (116473623): catenin beta-1 isoform X1 [K02105]
AXIN1 (116462417): axin-1 isoform X1 [K02157]
BAD (116468949): bcl2-associated agonist of cell death [K02158]
BAX (116478225): apoptosis regulator BAX isoform X3 [K02159]
BCL2 (116468493): apoptosis regulator Bcl-2 [K02161]
CASP3 (116466067): caspase-3 isoform X1 [K02187; EC 3.4.22.56]
TCF7 (116471505): LOW QUALITY PROTEIN: transcription factor 7 [K02620]
PIK3R1 (116462749): phosphatidylinositol 3-kinase regulatory subunit alpha isoform X1 [K02649]
PIK3R3 (116473104): phosphatidylinositol 3-kinase regulatory subunit gamma isoform X2 [K02649]
PIK3R2 (116478691): phosphatidylinositol 3-kinase regulatory subunit beta [K02649]
HRAS (116466571): GTPase HRas isoform X3 [K02833]
GSK3B (116466895): glycogen synthase kinase-3 beta isoform X1 [K03083; EC 2.7.11.26]
SOS1 (116484062): son of sevenless homolog 1 isoform X1 [K03099]
SOS2 (116484470): son of sevenless homolog 2 isoform X1 [K03099]
POLK (116462469): DNA polymerase kappa isoform X1 [K03511; EC 2.7.7.7]
EGF (116479721): pro-epidermal growth factor isoform X1 [K04357]
EGFR (116812436): epidermal growth factor receptor [K04361; EC 2.7.10.1]
GRB2 (116484153): growth factor receptor-bound protein 2 [K04364]
BRAF (116814428): serine/threonine-protein kinase B-raf isoform X1 [K04365; EC 2.7.11.1]
RAF1 (116466754): RAF proto-oncogene serine/threonine-protein kinase isoform X1 [K04366; EC 2.7.11.1]
MAP2K1 (116482295): dual specificity mitogen-activated protein kinase kinase 1 [K04368; EC 2.7.12.2]
MAP2K2 (116483548): dual specificity mitogen-activated protein kinase kinase 2 [K04369; EC 2.7.12.2]
116814342: dual specificity mitogen-activated protein kinase kinase 2-like [K04369; EC 2.7.12.2]
MAPK1 (116459126): mitogen-activated protein kinase 1 [K04371; EC 2.7.11.24]
MAPK3 (116470222): mitogen-activated protein kinase 3 [K04371; EC 2.7.11.24]
MYC (116813588): myc proto-oncogene protein [K04377]
FOS (116456218): protein c-Fos [K04379]
116463760: axin 2 [K04385]
116463765: axin 2 [K04385]
TGFBR2 (116473711): TGF-beta receptor type-2 isoform X1 [K04388; EC 2.7.11.30]
116480287: ras-related C3 botulinum toxin substrate 1-like [K04392]
RAC1 (116810870): ras-related C3 botulinum toxin substrate 1 [K04392]
CASP9 (116812958): caspase-9 isoform X1 [K04399; EC 3.4.22.62]
GADD45A (116469918): growth arrest and DNA damage-inducible protein GADD45 alpha [K04402]
GADD45G (116475228): growth arrest and DNA damage-inducible protein GADD45 gamma [K04402]
GADD45B (116483299): growth arrest and DNA damage-inducible protein GADD45 beta [K04402]
MAPK8 (116460769): mitogen-activated protein kinase 8 isoform X1 [K04440; EC 2.7.11.24]
MAPK10 (116463128): mitogen-activated protein kinase 10 isoform X1 [K04440; EC 2.7.11.24]
MAPK9 (116471970): mitogen-activated protein kinase 9 isoform X1 [K04440; EC 2.7.11.24]
JUN (116457363): transcription factor Jun [K04448]
TP53 (116459052): cellular tumor antigen p53 [K04451]
AKT3 (116457903): RAC-gamma serine/threonine-protein kinase isoform X1 [K04456; EC 2.7.11.1]
AKT2 (116480683): RAC-beta serine/threonine-protein kinase [K04456; EC 2.7.11.1]
AKT1 (116485139): RAC-alpha serine/threonine-protein kinase isoform X1 [K04456; EC 2.7.11.1]
TCF7L1 (116483590): transcription factor 7-like 1 isoform X2 [K04490]
TCF7L2 (116483446): transcription factor 7-like 2 isoform X12 [K04491]
LEF1 (116479176): lymphoid enhancer-binding factor 1 isoform X1 [K04492]
SMAD2 (116468563): mothers against decapentaplegic homolog 2 isoform X1 [K04500]
SMAD4 (116468535): mothers against decapentaplegic homolog 4 [K04501]
CCND1 (116469117): G1/S-specific cyclin-D1 [K04503]
116469279: transforming protein RhoA-like [K04513]
RHOA (116473478): transforming protein RhoA [K04513]
TGFBR1 (116475322): TGF-beta receptor type-1 isoform X1 [K04674; EC 2.7.11.30]
RPS6KB2 (116469076): ribosomal protein S6 kinase beta-2 isoform X1 [K04688; EC 2.7.11.1]
RPS6KB1 (116474442): ribosomal protein S6 kinase beta-1 isoform X1 [K04688; EC 2.7.11.1]
CDKN1A (116460475): cyclin-dependent kinase inhibitor 1 isoform X1 [K06625]
DCC (116468532): netrin receptor DCC isoform X1 [K06765]
MTOR (116812918): serine/threonine-protein kinase mTOR isoform X1 [K07203; EC 2.7.11.1]
KRAS (116472788): GTPase KRas isoform X1 [K07827]
NRAS (116469568): GTPase NRas [K07828]
RALA (116479044): ras-related protein Ral-A [K07834]
RALB (116462901): ras-related protein Ral-B [K07835]
RAC2 (116458566): ras-related C3 botulinum toxin substrate 2 [K07860]
RAC3 (116483790): ras-related C3 botulinum toxin substrate 3 [K07861]
BIRC5 (116483979): baculoviral IAP repeat-containing protein 5 isoform X1 [K08731]
116459240: ral guanine nucleotide dissociation stimulator [K08732]
RALGDS (116475810): ral guanine nucleotide dissociation stimulator isoform X1 [K08732]
APPL1 (116469192): DCC-interacting protein 13-alpha isoform X1 [K08733]
MLH1 (116473677): DNA mismatch repair protein Mlh1 isoform X2 [K08734]
MSH2 (116482978): DNA mismatch repair protein Msh2 isoform X1 [K08735]
MSH3 (116471049): DNA mismatch repair protein Msh3 [K08736]
MSH6 (116483948): DNA mismatch repair protein Msh6 isoform X1 [K08737]
116471160: cytochrome c [K08738]
116476907: cytochrome c [K08738]
116809676: cytochrome c [K08738]
116811446: cytochrome c [K08738]
116812987: cytochrome c [K08738]
TGFA (116483502): protransforming growth factor alpha [K08774]
ARAF (116811640): serine/threonine-protein kinase A-Raf [K08845; EC 2.7.11.1]
AREG (116475072): amphiregulin [K09782]
EREG (116466917): proepiregulin [K09784]
PMAIP1 (116468506): phorbol-12-myristate-13-acetate-induced protein 1 isoform X1 [K10131]
BBC3 (116478291): bcl-2-binding component 3 isoform X1 [K10132]
DDB2 (116476282): DNA damage-binding protein 2 isoform X1 [K10140]
TGFB1 (116480647): transforming growth factor beta-1 proprotein [K13375]
TGFB2 (116457529): transforming growth factor beta-2 proprotein isoform X1 [K13376]
TGFB3 (116456166): transforming growth factor beta-3 proprotein [K13377]
BAK1 (116459971): bcl-2 homologous antagonist/killer isoform X1 [K14021]
116813623: LOW QUALITY PROTEIN: bcl-2 homologous antagonist/killer-like [K14021]
BCL2L11 (116483374): bcl-2-like protein 11 isoform X2 [K16341]
SMAD3 (116482351): mothers against decapentaplegic homolog 3 isoform X2 [K23605]
